Organism: Magnolia biondii
Source: MapMan bin assignment (PLAZA 5.0)

MICOS complex (4):
MBI05_g00773_MAGBIO, MBI05_g36740_MAGBIO, MBI13_g20755_MAGBIO, MBI16_g31756_MAGBIO

MapMan bin: Lipid metabolism > glycerolipid biosynthesis > phosphatidylethanolamine > mitochondrial phosphatidylserine decarboxylation pathway > membrane juxtaposition-dependent route
Identifier: 5.2.4.3.2
Parent bin: Lipid metabolism > glycerolipid biosynthesis > phosphatidylethanolamine > mitochondrial phosphatidylserine decarboxylation pathway
Child terms with annotated genes: Lipid metabolism > glycerolipid biosynthesis > phosphatidylethanolamine > mitochondrial phosphatidylserine decarboxylation pathway > membrane juxtaposition-dependent route > MICOS complex (4)
